L-valine degradation in Xanthobacter tagetidis

Class: Amino-acid degradation. Proteins placed by automatic annotation (unreviewed entries).

Member: 3-hydroxyisobutyrate dehydrogenase (EC 1.1.1.31). Genes: mmsB (D9R14_09925, A0A3L7AFH1)
  3-hydroxy-2-methylpropanoate + NAD(+) = 2-methyl-3-oxopropanoate + NADH + H(+) [RHEA:17681]
